Organism: Lotus japonicus
Source: MapMan bin assignment (PLAZA 5.0)

Genes assigned to this bin (7):
Lj4g0006942 Lj3g0017358 Lj4g0023780 Lj4g0001759 Lj6g0023559 Lj3g0025692 Lj3g0013595

MapMan bin: Lipid metabolism > glycerolipid biosynthesis > phosphatidate > diacylglycerol kinase
Identifier: 5.2.1.4
Parent bin: Lipid metabolism > glycerolipid biosynthesis > phosphatidate
